Protein biosynthesis > ribosome biogenesis > small ribosomal subunit (SSU) > SSU proteome > component RPS16
Triticum turgidum, MapMan bin assignment (PLAZA 5.0)

Identifier: 17.1.3.1.18
Parent bin: Protein biosynthesis > ribosome biogenesis > small ribosomal subunit (SSU) > SSU proteome

Genes assigned to this bin (4):
TRITD5Bv1G090680, TRITD4Av1G210130, TRITD4Av1G155830, TRITD5Av1G108790
